# alpha-Linolenic acid metabolism - Lentibacillus sp. CBA3610
KEGG pathway lex00592
Organism: Lentibacillus sp. CBA3610 (Prokaryotes > Bacteria > Bacilli > Lentibacillus)
Derived from the reference map by orthology, which does not show that the pathway is active here.
Only part of this genome's gene assignments is listed here.
Class: Metabolism > Lipid metabolism

Reactions
- 3-Oxo-OPC8-CoA => OPC6-CoA. OPC6-CoA + Acetyl-CoA <=> CoA + 3-Oxo-OPC8-CoA (R07891, EC 2.3.1.16). Catalysed by acetyl-CoA acyltransferase: Len3610_09715, Len3610_17900.
- 3-Oxo-OPC6-CoA => OPC4-CoA. OPC4-CoA + Acetyl-CoA <=> CoA + 3-Oxo-OPC6-CoA (R07895, EC 2.3.1.16). Catalysed by acetyl-CoA acyltransferase: Len3610_09715, Len3610_17900.
- 3-Oxo-OPC4-CoA => (+)-7-Isojasmonic acid CoA. (+)-7-Isojasmonic acid CoA + Acetyl-CoA <=> CoA + 3-Oxo-OPC4-CoA (R07899, EC 2.3.1.16). Catalysed by acetyl-CoA acyltransferase: Len3610_09715, Len3610_17900.
